RNA biosynthesis > DNA-dependent RNA polymerase (Pol) complexes > Pol I-V shared regulatory components > subunit 4
Pisum sativum, MapMan bin assignment (PLAZA 5.0)

Identifier: 15.1.6.2
Parent bin: RNA biosynthesis > DNA-dependent RNA polymerase (Pol) complexes > Pol I-V shared regulatory components

Genes assigned to this bin (2):
- Psat1g171880
- Psat4g205400
